Urea degradation in Phytophthora cactorum

Class: Nitrogen metabolism. Proteins placed by automatic annotation (unreviewed entries).

Sub-pathway: CO(2) and NH(3) from urea (urease route)
Step 1 of 1: urease (EC 3.5.1.5). Genes: PC110_g2444 (A0A329SZG3)
  urea + 2 H2O + H(+) = hydrogencarbonate + 2 NH4(+) [RHEA:20557]
